Pathway: Glycine, serine and threonine metabolism - Pannonibacter phragmitetus
KEGG pathway pphr00260
Organism: Pannonibacter phragmitetus (Prokaryotes > Bacteria > Alphaproteobacteria > Pannonibacter)
The steps and any description are KEGG's general ones. This genome's genes are matched to them by orthology.
Class: Metabolism > Amino acid metabolism

[Threonine biosynthesis, aspartate => homoserine => threonine (module M00018, complete in this genome)]
1) L-Aspartate => 4-Phospho-L-aspartate. ATP + L-Aspartate <=> ADP + 4-Phospho-L-aspartate (R00480, EC 2.7.2.4). Catalysed by aspartate kinase: APZ00_08360.
2) 4-Phospho-L-aspartate => L-Aspartate 4-semialdehyde. L-Aspartate 4-semialdehyde + Orthophosphate + NADP+ <=> 4-Phospho-L-aspartate + NADPH + H+ (R02291, EC 1.2.1.11). Catalysed by aspartate-semialdehyde dehydrogenase: APZ00_07835.
3) L-Aspartate 4-semialdehyde <=> L-Homoserine. L-Homoserine + NAD+ <=> L-Aspartate 4-semialdehyde + NADH + H+ (R01773, EC 1.1.1.3). Catalysed by homoserine dehydrogenase: APZ00_16430. Alternatively: L-Homoserine + NADP+ <=> L-Aspartate 4-semialdehyde + NADPH + H+ (R01775, EC 1.1.1.3). Catalysed by homoserine dehydrogenase: APZ00_16430.
4) L-Homoserine => O-Phospho-L-homoserine. ATP + L-Homoserine <=> ADP + O-Phospho-L-homoserine (R01771, EC 2.7.1.39). Catalysed by homoserine kinase type II: APZ00_00945.
5) O-Phospho-L-homoserine => L-Threonine. O-Phospho-L-homoserine + H2O <=> L-Threonine + Orthophosphate (R01466, EC 4.2.3.1). Catalysed by threonine synthase: APZ00_00985.

[Serine biosynthesis, glycerate-3P => serine (module M00020, complete in this genome)]
1) 3-Phospho-D-glycerate <=> 3-Phosphonooxypyruvate. 3-Phospho-D-glycerate + NAD+ <=> 3-Phosphonooxypyruvate + NADH + H+ (R01513, EC 1.1.1.95). Catalysed by D-3-phosphoglycerate dehydrogenase / 2-oxoglutarate reductase: APZ00_03800, APZ00_09610, APZ00_11095, APZ00_14640.
2) 3-Phosphonooxypyruvate <=> O-Phospho-L-serine. O-Phospho-L-serine + 2-Oxoglutarate <=> 3-Phosphonooxypyruvate + L-Glutamate (R04173, EC 2.6.1.52). Catalysed by phosphoserine aminotransferase: APZ00_09605.
3) O-Phospho-L-serine => L-Serine. O-Phospho-L-serine + H2O <=> L-Serine + Orthophosphate (R00582, EC 3.1.3.3). Catalysed by phosphoserine phosphatase: APZ00_14550.

[Betaine biosynthesis, choline => betaine (module M00555, complete in this genome)]
1) Choline => Betaine aldehyde. Choline + Acceptor <=> Betaine aldehyde + Reduced acceptor (R01025, EC 1.1.99.1). Catalysed by choline dehydrogenase: APZ00_02230.
2) Betaine aldehyde => Betaine. Betaine aldehyde + NAD+ + H2O <=> Betaine + NADH + 2 H+ (R02565, EC 1.2.1.8). Catalysed by betaine-aldehyde dehydrogenase: APZ00_02235, APZ00_25315. Alternatively: Betaine aldehyde + NADP+ + H2O <=> Betaine + NADPH + 2 H+ (R02566, EC 1.2.1.8). Catalysed by betaine-aldehyde dehydrogenase: APZ00_02235, APZ00_25315.

[Glycine cleavage system (module M00621, complete in this genome)]
1) Glycine + Lipoylprotein <=> [Protein]-S8-aminomethyldihydrolipoyllysine + CO2 (R03425, EC 1.4.4.2). Catalysed by glycine cleavage system P protein (glycine dehydrogenase) subunit 1: APZ00_00915; glycine cleavage system P protein (glycine dehydrogenase) subunit 2: APZ00_00910.
2) [Protein]-S8-aminomethyldihydrolipoyllysine + Tetrahydrofolate <=> Dihydrolipoylprotein + 5,10-Methylenetetrahydrofolate + Ammonia (R04125, EC 2.1.2.10). Catalysed by glycine cleavage system T protein (aminomethyltransferase): gcvT (APZ00_00930).
3) Dihydrolipoylprotein => Lipoylprotein. Dihydrolipoylprotein + NAD+ <=> Lipoylprotein + NADH + H+ (R03815, EC 1.8.1.4). Catalysed by dihydrolipoyl dehydrogenase: APZ00_05520, APZ00_18075.
4) From the substrate of step 2: Glycine + Tetrahydrofolate => Ammonia + 5,10-Methylenetetrahydrofolate. Glycine + Tetrahydrofolate + NAD+ <=> 5,10-Methylenetetrahydrofolate + Ammonia + CO2 + NADH + H+ (R01221, EC 1.4.1.27). Catalysed by glycine cleavage system P protein (glycine dehydrogenase) subunit 1: APZ00_00915; glycine cleavage system P protein (glycine dehydrogenase) subunit 2: APZ00_00910; dihydrolipoyl dehydrogenase: APZ00_05520, APZ00_18075; glycine cleavage system T protein (aminomethyltransferase): gcvT; glycine cleavage system H protein: APZ00_00925.

[Betaine degradation, bacteria, betaine => pyruvate (module M00975, partly present)]
1) Betaine => N,N-Dimethylglycine. Reaction R13016. No gene is listed for this step.
2) N,N-Dimethylglycine => Sarcosine. Reaction R01564 or R01565 or R13028. No gene is listed for this step.
3) Sarcosine => Glycine. Sarcosine + H2O + Oxygen <=> Glycine + Formaldehyde + Hydrogen peroxide (R00610, EC 1.5.3.1). Catalysed by sarcosine oxidase, subunit alpha: APZ00_16470, APZ00_21025; sarcosine oxidase, subunit beta: APZ00_16480, APZ00_21035; sarcosine oxidase, subunit delta: APZ00_16475, APZ00_21030; sarcosine oxidase, subunit gamma: APZ00_16465, APZ00_21020. Alternatively: Sarcosine + Tetrahydrofolate + Oxygen <=> Glycine + 5,10-Methylenetetrahydrofolate + Hydrogen peroxide (R12967, EC 1.5.3.24). Catalysed by sarcosine oxidase, subunit alpha: APZ00_16470, APZ00_21025; sarcosine oxidase, subunit beta: APZ00_16480, APZ00_21035; sarcosine oxidase, subunit delta: APZ00_16475, APZ00_21030; sarcosine oxidase, subunit gamma: APZ00_16465, APZ00_21020.
4) Glycine <=> L-Serine. 5,10-Methylenetetrahydrofolate + Glycine + H2O <=> Tetrahydrofolate + L-Serine (R00945, EC 2.1.2.1). Catalysed by glycine hydroxymethyltransferase: APZ00_03870, glyA (APZ00_21015), glyA (APZ00_22035).
5) L-Serine => Pyruvate. L-Serine <=> Pyruvate + Ammonia (R00220, EC 4.3.1.17, 4.3.1.19). Catalysed by L-serine dehydratase: APZ00_21010; threonine dehydratase: APZ00_07920, APZ00_11890, APZ00_14845, APZ00_22090.

[Further reactions]
* L-Threonine <=> Glycine. L-Threonine <=> Glycine + Acetaldehyde (R00751, EC 4.1.2.48). Catalysed by threonine aldolase: APZ00_09230.
* Aminoacetone => Methylglyoxal. Aminoacetone + H2O + Oxygen <=> Methylglyoxal + Ammonia + Hydrogen peroxide (R02529, EC 1.4.3.21). Catalysed by primary-amine oxidase: APZ00_11310.
* Glycine <=> Glyoxylate. Glycine + 2-Oxoglutarate <=> Glyoxylate + L-Glutamate (R00372, EC 2.6.1.44). Catalysed by alanine-glyoxylate transaminase / serine-glyoxylate transaminase / serine-pyruvate transaminase: APZ00_07515.
* Creatine => Sarcosine. Creatine + H2O <=> Sarcosine + Urea (R01566, EC 3.5.3.3). Catalysed by creatinase: APZ00_19930.
* Glycine => 5-Aminolevulinate. Succinyl-CoA + Glycine <=> 5-Aminolevulinate + CoA + CO2 (R00830, EC 2.3.1.37). Catalysed by 5-aminolevulinate synthase: APZ00_21405.
* Glycine <=> L-Allothreonine. L-Allothreonine <=> Glycine + Acetaldehyde (R06171, EC 4.1.2.48). Catalysed by threonine aldolase: APZ00_09230.
* L-Threonine => 2-Oxobutanoate. L-Threonine <=> 2-Oxobutanoate + Ammonia (R00996, EC 4.3.1.19). Catalysed by threonine dehydratase: APZ00_07920, APZ00_11890, APZ00_14845, APZ00_22090.
* L-Serine <=> Hydroxypyruvate. L-Serine + Pyruvate <=> Hydroxypyruvate + L-Alanine (R00585, EC 2.6.1.51). Catalysed by alanine-glyoxylate transaminase / serine-glyoxylate transaminase / serine-pyruvate transaminase: APZ00_07515.
* L-Serine <=> Glycine. L-Serine + Glyoxylate <=> Hydroxypyruvate + Glycine (R00588, EC 2.6.1.45). Catalysed by alanine-glyoxylate transaminase / serine-glyoxylate transaminase / serine-pyruvate transaminase: APZ00_07515.
* L-Serine => Phosphatidylserine. CDP-diacylglycerol + L-Serine <=> CMP + Phosphatidylserine (R01800, EC 2.7.8.8). Catalysed by CDP-diacylglycerol---serine O-phosphatidyltransferase: APZ00_15240.
* L-Serine => L-Tryptophan. L-Serine + Indoleglycerol phosphate <=> L-Tryptophan + D-Glyceraldehyde 3-phosphate + H2O (R02722, EC 4.2.1.20). Catalysed by tryptophan synthase alpha chain: trpA (APZ00_06395); tryptophan synthase beta chain: APZ00_06400.
* D-Glycerate <=> Hydroxypyruvate. D-Glycerate + NAD+ <=> Hydroxypyruvate + NADH + H+ (R01388, EC 1.1.1.81). Catalysed by glyoxylate/hydroxypyruvate reductase: APZ00_09830, APZ00_12435.
* D-Glycerate <=> Hydroxypyruvate. D-Glycerate + NADP+ <=> Hydroxypyruvate + NADPH + H+ (R01392, EC 1.1.1.79, 1.1.1.81). Catalysed by glyoxylate/hydroxypyruvate reductase: APZ00_09830, APZ00_12435.
* D-Glycerate => 2-Phospho-D-glycerate. D-Glycerate + ATP <=> 2-Phospho-D-glycerate + ADP (R08572, EC 2.7.1.165). Catalysed by glycerate 2-kinase: APZ00_09300.
* 2-Phospho-D-glycerate <=> 3-Phospho-D-glycerate (R01518, EC 5.4.2.11). Catalysed by 2,3-bisphosphoglycerate-dependent phosphoglycerate mutase: APZ00_05005.

[Modules complete in this genome]
* Serine biosynthesis, glycerate-3P => serine (M00020)
* Threonine biosynthesis, aspartate => homoserine => threonine (M00018)
* Betaine biosynthesis, choline => betaine (M00555)
* Glycine cleavage system (M00621)
